Methionine biosynthesis in Peribacillus butanolivorans PHB-7a

Genome GCF_003410415.1 (Bacilli); 8 of 10 orthologous groups present.

- ThrA, Homoserine dehydrogenase (COG0460; EC 1.1.1.3): DTO10_RS09450 (WP_098176251.1, 432 aa)
  (1) L-homoserine + NAD(+) = L-aspartate 4-semialdehyde + NADH + H(+). (2) L-homoserine + NADP(+) = L-aspartate 4-semialdehyde + NADPH + H(+)
- MetA, Homoserine O-succinyltransferase (COG1897; EC 2.3.1.46): DTO10_RS01640 (WP_056520864.1, 302 aa)
  L-homoserine + succinyl-CoA = O-succinyl-L-homoserine + CoA
- MetC, Cystathionine gamma-synthase (COG0626; EC 2.5.1.48): DTO10_RS03730 (WP_116820739.1, 378 aa), DTO10_RS14515 (WP_116821380.1, 391 aa), DTO10_RS17955 (WP_098177500.1, 393 aa), DTO10_RS17960 (WP_098177499.1, 370 aa), DTO10_RS21840 (WP_098177518.1, 385 aa)
  O-succinyl-L-homoserine + L-cysteine = L,L-cystathionine + succinate + H(+)
- MET17, O-acetylhomoserine sulfhydrylase (COG2873; EC 2.5.1.49): DTO10_RS09590 (WP_176527552.1, 436 aa)
  O-acetyl-L-homoserine + methanethiol = L-methionine + acetate + H(+)
- MetE, Methionine synthase II (cobalamin-independent) (COG0620; EC 2.1.1.14): DTO10_RS08880 (WP_098178096.1, 367 aa), DTO10_RS15255 (WP_180319912.1, 769 aa)
  5-methyltetrahydropteroyltri-L-glutamate + L-homocysteine = tetrahydropteroyltri-L-glutamate + L-methionine
- MetH1, Methionine synthase I (cobalamin-dependent), methyltransferase domain (COG0646; EC 2.1.1.13): DTO10_RS01195 (WP_116820606.1, 1149 aa), DTO10_RS01200 (WP_098176337.1, 615 aa)
  (6S)-5-methyl-5,6,7,8-tetrahydrofolate + L-homocysteine = (6S)-5,6,7,8-tetrahydrofolate + L-methionine
- MetH2, Methionine synthase I, cobalamin-binding domain (COG1410; EC 2.1.1.13): DTO10_RS01195 (WP_116820606.1, 1149 aa)
  (6S)-5-methyl-5,6,7,8-tetrahydrofolate + L-homocysteine = (6S)-5,6,7,8-tetrahydrofolate + L-methionine
- MetK, S-adenosylmethionine synthetase (COG0192; EC 2.5.1.6): DTO10_RS08460 (WP_053347894.1, 397 aa)
  L-methionine + ATP + H2O = S-adenosyl-L-methionine + phosphate + diphosphate
Not found in this genome: MET2 (COG2021), MetK2 (COG1812)
